# Butanoate metabolism - Capsicum annuum (peppers)
KEGG pathway cann00650
Organism: Capsicum annuum (peppers) (Eukaryotes > Plants > Eudicots > Nightshade family)
The steps and any description are KEGG's general ones. This genome's genes are matched to them by orthology.
Class: Metabolism > Carbohydrate metabolism

## GABA (gamma-Aminobutyrate) shunt (module M00027, complete in this genome)
1) L-Glutamate => 4-Aminobutanoate. L-Glutamate <=> 4-Aminobutanoate + CO2 (R00261, EC 4.1.1.15). Catalysed by glutamate decarboxylase: 107862809, 107838791, 107853724, 107850578.
2) 4-Aminobutanoate <=> Succinate semialdehyde. 4-Aminobutanoate + Pyruvate <=> Succinate semialdehyde + L-Alanine (R10178, EC 2.6.1.96). Catalysed by 4-aminobutyrate---pyruvate transaminase: 107862720, 107841786.
3) Succinate semialdehyde => Succinate. Succinate semialdehyde + NAD+ + H2O <=> Succinate + NADH + H+ (R00713, EC 1.2.1.24). Catalysed by succinate-semialdehyde dehydrogenase, mitochondrial: 107864249.

## Ketone body biosynthesis, acetyl-CoA => acetoacetate/3-hydroxybutyrate/acetone (module M00088, partly present)
1) Acetyl-CoA <=> Acetoacetyl-CoA. 2 Acetyl-CoA <=> CoA + Acetoacetyl-CoA (R00238, EC 2.3.1.9). Catalysed by acetyl-CoA C-acetyltransferase: 107870097, 107878086, 124885390.
2) Acetoacetyl-CoA + Acetyl-CoA => (S)-3-Hydroxy-3-methylglutaryl-CoA. (S)-3-Hydroxy-3-methylglutaryl-CoA + CoA <=> Acetyl-CoA + H2O + Acetoacetyl-CoA (R01978, EC 2.3.3.10). Catalysed by hydroxymethylglutaryl-CoA synthase: 107866243, 107857412, 107851288.
3) (S)-3-Hydroxy-3-methylglutaryl-CoA => Acetoacetate + Acetyl-CoA. (S)-3-Hydroxy-3-methylglutaryl-CoA <=> Acetyl-CoA + Acetoacetate (R01360, EC 4.1.3.4). Catalysed by hydroxymethylglutaryl-CoA lyase: 107856843, 107841645.
4) Acetoacetate <=> (R)-3-Hydroxybutanoate. Reaction R01361. No gene is listed for this step.
5) From the product of step 3: Acetoacetate => Acetone. Reaction R01366. No gene is listed for this step.

## Further reactions
  Pyruvate => (S)-2-Acetolactate. (S)-2-Acetolactate + CO2 <=> 2 Pyruvate (R00226, EC 2.2.1.6). Catalysed by acetolactate synthase I/II/III large subunit: 107873020, 107853330; acetolactate synthase I/III small subunit: 107863691, 107850416.
  Butanoic acid => Butanoyl-CoA. ATP + Butanoic acid + CoA <=> AMP + Diphosphate + Butanoyl-CoA (R01176, EC 6.2.1.2). Catalysed by acetate/butyrate---CoA ligase: 107851004, 107878670.
  Crotonoyl-CoA <=> (S)-3-Hydroxybutanoyl-CoA. (S)-3-Hydroxybutanoyl-CoA <=> Crotonoyl-CoA + H2O (R03026, EC 4.2.1.17). Catalysed by enoyl-CoA hydratase: 107879181.
  (S)-3-Hydroxybutanoyl-CoA <=> Acetoacetyl-CoA. (S)-3-Hydroxybutanoyl-CoA + NADP+ <=> Acetoacetyl-CoA + NADPH + H+ (R01976, EC 1.1.1.157). Catalysed by 3-hydroxybutyryl-CoA dehydrogenase: 107878648.
  2-Oxoglutarate => 2-Hydroxyglutarate. 2-Hydroxyglutarate + FAD <=> 2-Oxoglutarate + FADH2 (R03534, EC 1.1.99.2). Catalysed by 2-hydroxyglutarate dehydrogenase: 107844695.
  4-Hydroxybutanoic acid <=> Succinate semialdehyde. 4-Hydroxybutanoic acid + NADP+ <=> Succinate semialdehyde + H+ + NADPH (R09281, EC 1.1.1.-). Catalysed by glyoxylate/succinic semialdehyde reductase: 107861722, 107841810, 124885406.

## Compounds on the reference map, across all species
Pyruvate; Acetyl-CoA; L-Glutamate; 2-Oxoglutarate; Succinate; Succinyl-CoA; Fumarate; Methanol; Butanoyl-CoA; Acetoacetate; Acetone; Succinate semialdehyde; Butanoic acid; Acetoacetyl-CoA; 4-Aminobutanoate; (S)-3-Hydroxy-3-methylglutaryl-CoA; (R)-Malate; Diacetyl; (R)-Acetoin; Crotonoyl-CoA; 4-Hydroxybutanoic acid; (R)-3-Hydroxybutanoate; (S)-3-Hydroxybutanoyl-CoA; Maleic acid; Butanal; (S)-Acetoin; Propan-2-ol; Vinylacetyl-CoA; Glutaconyl-1-CoA; Butanoylphosphate; 2-Hydroxyglutarate; (R,R)-Butane-2,3-diol; (S,S)-Butane-2,3-diol; 2-Hydroxyglutaryl-CoA; (R)-3-Hydroxybutanoyl-CoA; (R)-3-((R)-3-Hydroxybutanoyloxy)butanoate; (S)-2-Acetolactate; 1-Butanol; Poly-beta-hydroxybutyrate; 3-Butynoate; 3-Butyn-1-al; 3-Butyn-1-ol; 4-Hydroxybutyryl-CoA; Methyl acetate; meso-2,3-Butanediol; Propane; Butane

## Modules complete in this genome
  GABA (gamma-Aminobutyrate) shunt (M00027)

## Related pathways
  Glycolysis / Gluconeogenesis; Citrate cycle (TCA cycle); Alanine, aspartate and glutamate metabolism; Arginine and proline metabolism; Pyruvate metabolism; Vitamin B6 metabolism
